Murein Biosynthesis in Maritalea myrionectae DSM 19524
Subsystem of EMBL GEMs Maritalea myrionectae DSM 19524, a genome-scale metabolic model of Maritalea myrionectae DSM 19524. It holds 6 reactions and 5 genes.
The model file names no subsystems; reactions are grouped by the subsystem or pathway that their identifiers have in BiGG, VMH, KEGG or MetaCyc, so a group may be only a fragment of its pathway.

1. Murein D,D-carboxypeptidase (murein5p3p) (periplasm), EC 3.4.16.4
   H2O + Two linked disacharide pentapeptide and tripeptide murein units (uncrosslinked, middle of chain) → D-Alanine + Two linked disacharide tetrapeptide and tripeptide murein units (uncrosslinked, middle of chain)  (periplasm)
   Genes: WP_027835332.1 or WP_084634149.1

2. Murein polymerizing transglycosylase
   2 Undecaprenyl-diphospho-N-acetylmuramoyl-(N-acetylglucosamine)-L-ala-D-glu-meso-2,6-diaminopimeloyl-D-ala-D-ala [cytosol] → 2 H+ [cytosol] + 2 Undecaprenyl diphosphate [cytosol] + Two linked disacharide pentapeptide murein units (uncrosslinked, middle of chain) [periplasm]
   Genes: WP_027834456.1 or WP_027835217.1 or WP_051213916.1

3. Murein crosslinking transpeptidase 1B:(A2pm->A2pm) (periplasm)
   Two linked disacharide pentapeptide murein units (uncrosslinked, middle of chain) → D-Alanyl-D-alanine + Two disacharide linked murein units, pentapeptide corsslinked tripeptide (A2pm->A2pm) (middle of chain)  (periplasm)

4. Murein L,D-carboxypeptidase (murein5px3p) (periplasm), EC 3.4.17.13
   H2O + Two disacharide linked murein units, pentapeptide corsslinked tripeptide (A2pm->A2pm) (middle of chain) → D-Alanyl-D-alanine + Two disacharide linked murein units, tripeptide crosslinked tripeptide (A2pm->A2pm) (middle of chain)  (periplasm)

5. Murein D,D-carboxypeptidase (murein5p5p) (periplasm), EC 3.4.16.4
   H2O + Two linked disacharide pentapeptide murein units (uncrosslinked, middle of chain) → D-Alanine + Two linked disacharide pentapeptide and tetrapeptide murein units (uncrosslinked, middle of chain)  (periplasm)
   Genes: WP_027835332.1 or WP_084634149.1

6. Murein D,D-carboxypeptidase (murein5p4p) (periplasm), EC 3.4.16.4
   H2O + Two linked disacharide pentapeptide and tetrapeptide murein units (uncrosslinked, middle of chain) → D-Alanine + Two linked disacharide tetrapeptide murein units (uncrosslinked, middle of chain)  (periplasm)
   Genes: WP_027835332.1 or WP_084634149.1

Genes: WP_027835332.1, WP_084634149.1, WP_027834456.1, WP_027835217.1, WP_051213916.1